One subsystem of EMBL GEMs Nocardia brasiliensis ATCC 700358 HUJEG 1, a genome-scale metabolic model of Nocardia brasiliensis ATCC 700358 HUJEG 1: 5 reactions and 4 genes.
The model file names no subsystems; reactions are grouped by the subsystem or pathway that their identifiers have in BiGG, VMH, KEGG or MetaCyc, so a group may be only a fragment of its pathway.

1. FMNH2 dependent monooxygenase
   Reduced FMN + O2 + Taurine => Aminoacetaldehyde + FMN + H+ + H2O + Sulfite  (cytosol)
   Genes: WP_014985994.1

2. Aminoacetaldehyde oxidation
   Aminoacetaldehyde + H2O + Nicotinamide adenine dinucleotide => Glycine + 2 H+ + Nicotinamide adenine dinucleotide - reduced  (cytosol)
   Genes: WP_014983646.1

3. MSHAMID
   H2O + Bimane conjugated mycothiol (mtb) => 1D-myo-inositol 2-deoxy-D-glucopyranoside + Acetyl-cystine-bimane  (cytosol)
   Genes: WP_041563103.1

4. Mycothiol synthase
   Acetyl-CoA + Cys-1D-myo-inositol 2-deoxy-D-glucopyranoside => Coenzyme A + Mycothiol (reduced)  (cytosol)
   Genes: WP_081593883.1

5. Metanesulfonate reductase  NADPH2, EC 1.8.2.2
   3 H2O + 3 Nicotinamide adenine dinucleotide phosphate + Methanethiol <=> 4 H+ + Methanesulfonate + 3 Nicotinamide adenine dinucleotide phosphate - reduced  (cytosol)

Subsystem: Sulfur metabolism